Amino sugar and nucleotide sugar metabolism - Bartonella vinsonii subsp. berkhoffii
KEGG pathway bvn00520
Organism: Bartonella vinsonii subsp. berkhoffii (Prokaryotes > Bacteria > Alphaproteobacteria > Bartonella)
Derived from the reference map by orthology, which does not show that the pathway is active here.
Class: Metabolism > Glycan biosynthesis and metabolism

UDP-MurNAc biosynthesis, Fru-6P => UDP-MurNAc (module M00995, complete in this genome)
1. D-Fructose 6-phosphate => D-Glucosamine 6-phosphate. L-Glutamine + D-Fructose 6-phosphate <=> L-Glutamate + D-Glucosamine 6-phosphate (R00768, EC 2.6.1.16). Catalysed by glutamine---fructose-6-phosphate transaminase (isomerizing): glmS (BVwin_08690).
2. D-Glucosamine 6-phosphate <=> alpha-D-Glucosamine 1-phosphate. alpha-D-Glucosamine 1-phosphate <=> D-Glucosamine 6-phosphate (R02060, EC 5.4.2.10). Catalysed by phosphoglucosamine mutase: glmM (BVwin_13280).
3. alpha-D-Glucosamine 1-phosphate => N-Acetyl-alpha-D-glucosamine 1-phosphate. Acetyl-CoA + alpha-D-Glucosamine 1-phosphate <=> CoA + N-Acetyl-alpha-D-glucosamine 1-phosphate (R05332, EC 2.3.1.157). Catalysed by bifunctional UDP-N-acetylglucosamine pyrophosphorylase / glucosamine-1-phosphate N-acetyltransferase: glmU (BVwin_08700).
4. N-Acetyl-alpha-D-glucosamine 1-phosphate => UDP-N-acetyl-alpha-D-glucosamine. UTP + N-Acetyl-alpha-D-glucosamine 1-phosphate <=> Diphosphate + UDP-N-acetyl-alpha-D-glucosamine (R00416, EC 2.7.7.23). Catalysed by bifunctional UDP-N-acetylglucosamine pyrophosphorylase / glucosamine-1-phosphate N-acetyltransferase: glmU.
5. UDP-N-acetyl-alpha-D-glucosamine => UDP-N-acetyl-3-(1-carboxyvinyl)-D-glucosamine. Phosphoenolpyruvate + UDP-N-acetyl-alpha-D-glucosamine <=> UDP-N-acetyl-3-(1-carboxyvinyl)-D-glucosamine + Orthophosphate (R00660, EC 2.5.1.7). Catalysed by UDP-N-acetylglucosamine 1-carboxyvinyltransferase: murA (BVwin_12910).
6. UDP-N-acetyl-3-(1-carboxyvinyl)-D-glucosamine => UDP-N-acetylmuramate. UDP-N-acetylmuramate + NAD+ <=> UDP-N-acetyl-3-(1-carboxyvinyl)-D-glucosamine + NADH + H+ (R03191, EC 1.3.1.98). Catalysed by UDP-N-acetylmuramate dehydrogenase: murB (BVwin_09600). Alternatively: UDP-N-acetylmuramate + NADP+ <=> UDP-N-acetyl-3-(1-carboxyvinyl)-D-glucosamine + NADPH + H+ (R03192, EC 1.3.1.98). Catalysed by UDP-N-acetylmuramate dehydrogenase: murB.

Further reactions
alpha-D-Glucose 6-phosphate <=> D-Glucose 1-phosphate. D-Glucose 1-phosphate <=> alpha-D-Glucose 6-phosphate (R00959, EC 5.4.2.2). Catalysed by phosphoglucomutase: pgm (BVwin_12450).
alpha-D-Glucose 6-phosphate <=> beta-D-Fructose 6-phosphate (R02740, EC 5.3.1.9). Catalysed by glucose-6-phosphate isomerase: pgi (BVwin_01240).
alpha-D-Glucose 6-phosphate <=> D-Fructose 6-phosphate (R13199, EC 5.3.1.9). Catalysed by glucose-6-phosphate isomerase: pgi.
D-Mannose => D-Mannose 6-phosphate. Protein N(pi)-phospho-L-histidine + D-Mannose <=> Protein histidine + D-Mannose 6-phosphate (R02630, EC 2.7.1.191). Catalysed by mannose PTS system EIIA component: manX (BVwin_00530).

Modules complete in this genome
UDP-GlcNAc biosynthesis, prokaryotes, Fru-6P => UDP-GlcNAc (M00909)
UDP-MurNAc biosynthesis, Fru-6P => UDP-MurNAc (M00995)
